# Methane metabolism - Cupriavidus malaysiensis
KEGG pathway cup00680
Organism: Cupriavidus malaysiensis (Prokaryotes > Bacteria > Betaproteobacteria > Cupriavidus)
Genes are placed on KEGG's reference pathway by orthology. The organism may not use every step.
Class: Metabolism > Energy metabolism

Methane is metabolized principally by methanotrophs and methanogens in the global carbon cycle. Methanotrophs consume methane as the only source of carbon, while methanogens produce methane as a metabolic byproduct. Methylotrophs, which are microorganisms that can obtain energy for growth by oxidizing one-carbon compounds, such as methanol and methane, are situated between methanotrophs and methanogens. Methanogens can obtain energy for growth by converting a limited number of substrates to methane under anaerobic conditions. Three types of methanogenic pathways are known: CO2 to methane, methanol to methane, and acetate to methane. Methanogens use 2-mercaptoethanesulfonate (CoM; coenzyme M) as the terminal methyl carrier in methanogenesis and have four enzymes for CoM biosynthesis. Coenzyme B-Coenzyme M heterodisulfide reductase (Hdr), requiring for the final reaction steps of methanogenic pathway, is divided into two types: cytoplasmic HdrABC in most methanogens and membrane-bound HdrED in Methanosarcina species. In methanotrophs and methyltrophs methane is oxidized to form formaldehyde, which is at the diverging point for further oxidation to CO2 for energy source and assimilation for biosynthesis. There are three pathways that convert formaldehyde to C2 or C3 compounds: serine pathway, ribulose monophosphate pathway, and xylulose monophosphate pathway. The first two pathways are found in prokaryotes and the third is found in yeast. As a special case of methylotrophs, various amines can be used as carbon sources in trimethylamine metabolism.

Serine biosynthesis, glycerate-3P => serine (module M00020, complete in this genome):
1. 3-Phospho-D-glycerate => 3-Phosphonooxypyruvate. 3-Phospho-D-glycerate + NAD+ <=> 3-Phosphonooxypyruvate + NADH + H+ (R01513, EC 1.1.1.95). Catalysed by D-3-phosphoglycerate dehydrogenase / 2-oxoglutarate reductase: BKK80_01030, BKK80_23745, BKK80_28010, BKK80_31450.
2. 3-Phosphonooxypyruvate => O-Phospho-L-serine. O-Phospho-L-serine + 2-Oxoglutarate <=> 3-Phosphonooxypyruvate + L-Glutamate (R04173, EC 2.6.1.52). Catalysed by phosphoserine aminotransferase: BKK80_06345, BKK80_31770.
3. O-Phospho-L-serine => L-Serine. O-Phospho-L-serine + H2O <=> L-Serine + Orthophosphate (R00582, EC 3.1.3.3). Catalysed by phosphoserine phosphatase: BKK80_12790.

Formaldehyde assimilation, serine pathway (module M00346, partly present):
1. Glycine => L-Serine. 5,10-Methylenetetrahydrofolate + Glycine + H2O <=> Tetrahydrofolate + L-Serine (R00945, EC 2.1.2.1). Catalysed by glycine hydroxymethyltransferase: glyA (BKK80_16720).
2. L-Serine => Hydroxypyruvate. Reaction R00588. No gene is listed for this step.
3. Hydroxypyruvate => D-Glycerate. Reaction R01388. No gene is listed for this step.
4. D-Glycerate => 2-Phospho-D-glycerate. D-Glycerate + ATP <=> 2-Phospho-D-glycerate + ADP (R08572, EC 2.7.1.165). Catalysed by glycerate 2-kinase: BKK80_00395, BKK80_04105, BKK80_21540.
5. 2-Phospho-D-glycerate <=> Phosphoenolpyruvate. 2-Phospho-D-glycerate <=> Phosphoenolpyruvate + H2O (R00658, EC 4.2.1.11). Catalysed by enolase 1/2/3: BKK80_08070.
6. Phosphoenolpyruvate => Oxaloacetate. Orthophosphate + Oxaloacetate <=> H2O + Phosphoenolpyruvate + CO2 (R00345, EC 4.1.1.31). Catalysed by phosphoenolpyruvate carboxylase: BKK80_17140.
7. Oxaloacetate => (S)-Malate. (S)-Malate + NAD+ <=> Oxaloacetate + NADH + H+ (R00342, EC 1.1.1.37). Catalysed by malate dehydrogenase: BKK80_15905.
8. (S)-Malate => L-Malyl-CoA. Reaction R01256. No gene is listed for this step.
9. L-Malyl-CoA => Glyoxylate. Reaction R00473. No gene is listed for this step.
10. Glyoxylate => Glycine. Reaction R00588. No gene is listed for this step.

Formaldehyde assimilation, xylulose monophosphate pathway (module M00344, partly present):
1. Formaldehyde => Glycerone. Reaction R01440. No gene is listed for this step.
2. Glycerone => Glycerone phosphate. Reaction R01011. No gene is listed for this step.
3. Glycerone phosphate <=> D-Fructose 1,6-bisphosphate. D-Fructose 1,6-bisphosphate <=> Glycerone phosphate + D-Glyceraldehyde 3-phosphate (R01068, EC 4.1.2.13). Catalysed by fructose-bisphosphate aldolase, class I: BKK80_30420; fructose-bisphosphate aldolase, class II: BKK80_04785.
4. D-Fructose 1,6-bisphosphate => D-Fructose 6-phosphate. D-Fructose 1,6-bisphosphate + H2O <=> D-Fructose 6-phosphate + Orthophosphate (R00762, EC 3.1.3.11). Catalysed by fructose-1,6-bisphosphatase I: BKK80_06970.

Further reactions:
* Acetate <=> Acetyl phosphate. ATP + Acetate <=> ADP + Acetyl phosphate (R00315, EC 2.7.2.1). Catalysed by acetate kinase: BKK80_05130.
* Acetyl phosphate <=> Acetyl-CoA. Acetyl-CoA + Orthophosphate <=> CoA + Acetyl phosphate (R00230, EC 2.3.1.8). Catalysed by phosphate acetyltransferase: BKK80_05135, BKK80_30930.
* Acetate <=> Acetyl-CoA. ATP + Acetate + CoA <=> AMP + Diphosphate + Acetyl-CoA (R00235, EC 6.2.1.1). Catalysed by acetyl-CoA synthetase: BKK80_08100, BKK80_15405, BKK80_22745, BKK80_25330.
* (2R)-3-Sulfolactate => 3-Sulfopyruvate. (2R)-3-Sulfolactate + NAD+ <=> 3-Sulfopyruvate + NADH + H+ (R07136, EC 1.1.1.37). Catalysed by malate dehydrogenase: BKK80_15905.
* L-Serine => 5,10-Methylenetetrahydromethanopterin. L-Serine + 5,6,7,8-Tetrahydromethanopterin <=> 5,10-Methylenetetrahydromethanopterin + Glycine + H2O (R09099, EC 2.1.2.1). Catalysed by glycine hydroxymethyltransferase: glyA.
* 2-Phospho-D-glycerate <=> 3-Phospho-D-glycerate (R01518, EC 5.4.2.11). Catalysed by 2,3-bisphosphoglycerate-dependent phosphoglycerate mutase: gpmA (BKK80_03410); 2,3-bisphosphoglycerate-dependent phosphoglycerate mutase: BKK80_04190.
* Formate => CO2. Formate + NAD+ <=> H+ + CO2 + NADH (R00519, EC 1.17.1.9). Catalysed by formate dehydrogenase major subunit: BKK80_05105, BKK80_29650, BKK80_29655; formate dehydrogenase iron-sulfur subunit: BKK80_05100, BKK80_29660; formate dehydrogenase subunit delta: BKK80_05110; formate dehydrogenase subunit gamma: BKK80_05095, BKK80_29665.
* Pyruvate => Phosphoenolpyruvate. ATP + Pyruvate + H2O <=> AMP + Phosphoenolpyruvate + Orthophosphate (R00199, EC 2.7.9.2). Catalysed by pyruvate, water dikinase: BKK80_10115.
* Methylamine => Formaldehyde. Methylamine + H2O + 2 Amicyanin <=> Formaldehyde + Ammonia + 2 Reduced amicyanin + 2 H+ (R00606, EC 1.4.9.1). Catalysed by methylamine dehydrogenase light chain: BKK80_28195; methylamine dehydrogenase heavy chain: BKK80_28180.
* S-(Hydroxymethyl)glutathione => S-Formylglutathione. S-(Hydroxymethyl)glutathione + NAD+ <=> S-Formylglutathione + NADH + H+ (R06983, EC 1.1.1.284). Catalysed by S-(hydroxymethyl)glutathione dehydrogenase / alcohol dehydrogenase: BKK80_23490, BKK80_25460, BKK80_32880.
* S-Formylglutathione => Formate. S-Formylglutathione + H2O <=> Formate + Glutathione (R00527, EC 3.1.2.12). Catalysed by S-formylglutathione hydrolase: BKK80_25455.

Compounds on the reference map, across all species:
CO2; Pyruvate; Acetyl-CoA; Acetate; Oxaloacetate; Glycine; Glyoxylate; Formate; L-Serine; Formaldehyde; Phosphoenolpyruvate; L-Tyrosine; D-Fructose 6-phosphate; Tetrahydrofolate; Glycerone phosphate; D-Glyceraldehyde 3-phosphate; Methanol; 5,10-Methylenetetrahydrofolate; (S)-Malate; Hydroxypyruvate; Glycerone; 3-Phospho-D-glycerate; D-Ribulose 5-phosphate; Methylamine; Acetyl phosphate; D-Xylulose 5-phosphate; CO; D-Glycerate; 2-Oxoadipate; D-Fructose 1,6-bisphosphate; Tyramine; Dimethylamine; Trimethylamine; Sulfoacetaldehyde; 2-Phospho-D-glycerate; Methanofuran; Coenzyme F420; Formylmethanofuran; O-Phospho-L-serine; S-Formylglutathione; N-Methyl-L-glutamate; Reduced coenzyme F420; Trimethylamine N-oxide; 5,6,7,8-Tetrahydromethanopterin; 5-Formyl-5,6,7,8-tetrahydromethanopterin; Methane; 3-Phosphonooxypyruvate; Coenzyme M; 2-(Methylthio)ethanesulfonate; 5,10-Methenyltetrahydromethanopterin; L-Malyl-CoA; 5,10-Methylenetetrahydromethanopterin; 5-Methyl-5,6,7,8-tetrahydromethanopterin; Coenzyme B; 5-Amino-6-(1-D-ribitylamino)uracil; Coenzyme M 7-mercaptoheptanoylthreonine-phosphate heterodisulfide; 3-Sulfopyruvate; D-arabino-Hex-3-ulose 6-phosphate; (2R)-O-Phospho-3-sulfolactate; (2R)-3-Sulfolactate; S-(Hydroxymethyl)glutathione; (R)-(Homo)2-citrate; 2-Oxopimelate; 2-Oxosuberate; 7-Oxoheptanoic acid; 7-Mercaptoheptanoic acid; 7-Mercaptoheptanoylthreonine; (-)-threo-Iso(homo)2-citrate; (R)-(Homo)3-citrate; (-)-threo-Iso(homo)3-citrate; 5-Methyl-H4SPT; Tetrahydrosarcinapterin; Coenzyme F420-3; Coenzyme F420-1; Coenzyme F420-0; 7,8-Didemethyl-8-hydroxy-5-deazariboflavin; (2S)-Lactyl-2-diphospho-5'-guanosine; (2S)-2-Phospholactate; cis-(Homo)2-aconitate; cis-(Homo)3-aconitate; gamma-Glutamyltyramine; (5-Formylfuran-3-yl)methyl phosphate; [5-(Aminomethyl)furan-3-yl]methyl phosphate; [5-(Aminomethyl)furan-3-yl]methyl diphosphate; (4-{4-[2-(gamma-L-Glutamylamino)ethyl]phenoxymethyl}furan-2-yl)methanamine; 5-Amino-5-(4-hydroxybenzyl)-6-(D-ribitylimino)-5,6-dihydrouracil; Dehydro coenzyme F420-0; Enolpyruvoyl-2-diphospho-5'-guanosine

Modules complete in this genome:
* Serine biosynthesis, glycerate-3P => serine (M00020)

Related pathways:
* Glycolysis / Gluconeogenesis; Pentose phosphate pathway; Glycine, serine and threonine metabolism; Lysine biosynthesis; Glyoxylate and dicarboxylate metabolism; Other carbon fixation pathways; Riboflavin metabolism; Folate biosynthesis; Nitrogen metabolism; Sulfur metabolism
